# Pentose phosphate pathway - Protobothrops mucrosquamatus (Taiwan habu)
KEGG pathway pmur00030
Organism: Protobothrops mucrosquamatus (Taiwan habu) (Eukaryotes > Animals > Reptiles > Squamata)
Projected from a reference pathway through KEGG orthologs, so not all of it need apply to this organism.
Class: Metabolism > Carbohydrate metabolism

Pentose phosphate pathway (Pentose phosphate cycle) (module M00004, complete in this genome):
1. beta-D-Glucose 6-phosphate => D-Glucono-1,5-lactone 6-phosphate. beta-D-Glucose 6-phosphate + NADP+ <=> D-Glucono-1,5-lactone 6-phosphate + NADPH + H+ (R02736, EC 1.1.1.363, 1.1.1.49). Catalysed by glucose-6-phosphate 1-dehydrogenase: G6PD (107284207); hexose-6-phosphate dehydrogenase: H6PD (107292353). Alternatively: beta-D-Glucose 6-phosphate + NAD+ <=> D-Glucono-1,5-lactone 6-phosphate + NADH + H+ (R10907, EC 1.1.1.363). Catalysed by glucose-6-phosphate 1-dehydrogenase: G6PD.
2. D-Glucono-1,5-lactone 6-phosphate => 6-Phospho-D-gluconate. D-Glucono-1,5-lactone 6-phosphate + H2O <=> 6-Phospho-D-gluconate (R02035, EC 3.1.1.31). Catalysed by 6-phosphogluconolactonase: PGLS (107287236); hexose-6-phosphate dehydrogenase: H6PD.
3. 6-Phospho-D-gluconate => D-Ribulose 5-phosphate. 6-Phospho-D-gluconate + NADP+ <=> D-Ribulose 5-phosphate + CO2 + NADPH + H+ (R01528, EC 1.1.1.44). Catalysed by 6-phosphogluconate dehydrogenase: PGD (107292356). Alternatively: 6-Phospho-D-gluconate + NAD+ <=> D-Ribulose 5-phosphate + CO2 + NADH + H+ (R10221, EC 1.1.1.343). Catalysed by 6-phosphogluconate dehydrogenase: PGD.
4. D-Ribulose 5-phosphate <=> D-Xylulose 5-phosphate (R01529, EC 5.1.3.1). Catalysed by ribulose-phosphate 3-epimerase: RPE (107301941).
5. From the product of step 3: D-Ribulose 5-phosphate <=> D-Ribose 5-phosphate. D-Ribose 5-phosphate <=> D-Ribulose 5-phosphate (R01056, EC 5.3.1.6). Catalysed by ribose 5-phosphate isomerase A: RPIA (107302386).
6. D-Ribose 5-phosphate + D-Xylulose 5-phosphate <=> Sedoheptulose 7-phosphate + D-Glyceraldehyde 3-phosphate. Sedoheptulose 7-phosphate + D-Glyceraldehyde 3-phosphate <=> D-Ribose 5-phosphate + D-Xylulose 5-phosphate (R01641, EC 2.2.1.1). Catalysed by transketolase: TKTL1 (107284217), TKT (107296045).
7. Sedoheptulose 7-phosphate + D-Glyceraldehyde 3-phosphate <=> D-Erythrose 4-phosphate + D-Fructose 6-phosphate (R08575, EC 2.2.1.2). Catalysed by transaldolase: TALDO1 (107283926), 107301165.
8. D-Erythrose 4-phosphate + D-Xylulose 5-phosphate <=> D-Fructose 6-phosphate + D-Glyceraldehyde 3-phosphate. D-Fructose 6-phosphate + D-Glyceraldehyde 3-phosphate <=> D-Erythrose 4-phosphate + D-Xylulose 5-phosphate (R01067, EC 2.2.1.1). Catalysed by transketolase: TKTL1, TKT.
9. D-Fructose 6-phosphate <=> alpha-D-Glucose 6-phosphate. alpha-D-Glucose 6-phosphate <=> D-Fructose 6-phosphate (R13199, EC 5.3.1.9). Catalysed by glucose-6-phosphate isomerase: GPI (107284083).
10. alpha-D-Glucose 6-phosphate <=> beta-D-Glucose 6-phosphate (R02739, EC 5.3.1.9). Catalysed by glucose-6-phosphate isomerase: GPI.

Further reactions:
- D-Fructose 6-phosphate => D-Fructose 1,6-bisphosphate. ATP + D-Fructose 6-phosphate <=> ADP + D-Fructose 1,6-bisphosphate (R00756, EC 2.7.1.11). Catalysed by 6-phosphofructokinase 1: PFKP (107283952), PFKL (107285874), PFKM (107288505).
- D-Fructose 1,6-bisphosphate <=> D-Glyceraldehyde 3-phosphate. D-Fructose 1,6-bisphosphate <=> Glycerone phosphate + D-Glyceraldehyde 3-phosphate (R01068, EC 4.1.2.13). Catalysed by fructose-bisphosphate aldolase, class I: 107282704, ALDOB (107298174), 107298841.
- D-Ribose 5-phosphate <=> 5-Phospho-alpha-D-ribose 1-diphosphate. ATP + D-Ribose 5-phosphate <=> AMP + 5-Phospho-alpha-D-ribose 1-diphosphate (R01049, EC 2.7.6.1). Catalysed by ribose-phosphate pyrophosphokinase: PRPS2 (107302469), PRPS1 (107303232).
- D-Fructose 1,6-bisphosphate => D-Fructose 6-phosphate. D-Fructose 1,6-bisphosphate + H2O <=> D-Fructose 6-phosphate + Orthophosphate (R00762, EC 3.1.3.11). Catalysed by fructose-1,6-bisphosphatase I: FBP1 (107291722), 107298632.
- alpha-D-Glucose 6-phosphate <=> beta-D-Fructose 6-phosphate (R02740, EC 5.3.1.9). Catalysed by glucose-6-phosphate isomerase: GPI.
- D-Gluconic acid => 6-Phospho-D-gluconate. ATP + D-Gluconic acid <=> ADP + 6-Phospho-D-gluconate (R01737, EC 2.7.1.12). Catalysed by gluconokinase: IDNK (107284447).
- D-Glycerate => 2-Phospho-D-glycerate. D-Glycerate + ATP <=> 2-Phospho-D-glycerate + ADP (R08572, EC 2.7.1.165). Catalysed by glycerate 2-kinase: GLYCTK (107294767).
- D-Glucono-1,5-lactone => D-Gluconic acid. D-Glucono-1,5-lactone + H2O <=> D-Gluconic acid (R01519, EC 3.1.1.17). Catalysed by gluconolactonase: RGN (107284253).
- D-Ribose <=> D-Ribose 5-phosphate. ATP + D-Ribose <=> ADP + D-Ribose 5-phosphate (R01051, EC 2.7.1.15). Catalysed by ribokinase: RBKS (107288068).
- alpha-D-Ribose 1-phosphate <=> D-Ribose 5-phosphate (R01057, EC 5.4.2.2, 5.4.2.7). Catalysed by phosphoglucomutase: PGM1 (107287077); phosphoglucomutase / phosphopentomutase: 107297471, 107298383.
- Sedoheptulose => Sedoheptulose 7-phosphate. ATP + Sedoheptulose <=> ADP + Sedoheptulose 7-phosphate (R01844, EC 2.7.1.14). Catalysed by sedoheptulokinase: SHPK (107297139), 107299690.
- 2-Deoxy-D-ribose 1-phosphate <=> 2-Deoxy-D-ribose 5-phosphate (R02749, EC 5.4.2.7). Catalysed by phosphoglucomutase / phosphopentomutase: 107297471, 107298383.
- 2-Deoxy-D-ribose 5-phosphate <=> D-Glyceraldehyde 3-phosphate. 2-Deoxy-D-ribose 5-phosphate <=> D-Glyceraldehyde 3-phosphate + Acetaldehyde (R01066, EC 4.1.2.4). Catalysed by deoxyribose-phosphate aldolase: DERA (107291427).
- Deoxyribose <=> 2-Deoxy-D-ribose 5-phosphate. 2-Deoxy-D-ribose 5-phosphate + ADP <=> Deoxyribose + ATP (R02750, EC 2.7.1.15). Catalysed by ribokinase: RBKS.

Modules complete in this genome:
- Pentose phosphate pathway (Pentose phosphate cycle) (M00004)
- PRPP biosynthesis, ribose-5P => PRPP (M00005)
- Pentose phosphate pathway, oxidative phase, glucose-6P => ribulose-5P (M00006)
- Pentose phosphate pathway, non-oxidative phase, fructose-6P => ribose-5P (M00007)
